One subsystem of AGORA2 Paenibacillus alvei DSM 29, a genome-scale metabolic model of Paenibacillus alvei DSM 29, version 2.01: 20 reactions and 19 genes.
Reactions are grouped by the subsystem they have in other AGORA2 strains.

1. S-adenosylmethione:2-demthylmenaquinone methyltransferase (menaquinone 8)
   2-Demethylmenaquinone 8 + S-Adenosyl-L-methionine <=> S-Adenosyl-L-homocysteine + proton + Menaquinone 8  (cytoplasm)
   Genes: 1206781.3.2831.peg

2. 2-heptaprenyl-1,4-naphthoquinone methyltransferase (EC 2.1.1.163), EC 2.1.1.-
   S-Adenosyl-L-methionine + Demethylphylloquinone <=> S-Adenosyl-L-homocysteine + proton + phylloquinone  (cytoplasm)
   Genes: g.25496.CDS.4091 or g.25496.CDS.2030 or g.25496.CDS.4091

3. Chorismate dehydratase
   chorismate => 3-[(1-Carboxyvinyl)oxy]benzoate + Water  (cytoplasm)
   Genes: 1206781.3.2834.peg

4. Aminodeoxyfutalosine synthase
   3-[(1-Carboxyvinyl)oxy]benzoate + S-Adenosyl-L-methionine + Water => 6-Amino-6-deoxyfutalosine + Bicarbonate + L-methionine  (cytoplasm)
   Genes: 1206781.3.5686.peg

5. Aminodeoxyfutalosine deaminase
   6-Amino-6-deoxyfutalosine + Water => Futalosinate + Ammonium  (cytoplasm)
   Genes: 1206781.3.221.peg

6. Futalosine hydrolase
   Futalosinate + Water => Dehypoxanthine futalosinate + Hypoxanthine  (cytoplasm)
   Genes: 1206781.3.221.peg

7. Dehypoxanthine futalosine:S-adenosyl-L-methionine oxidoreductase (cyclizing)
   S-Adenosyl-L-methionine + Dehypoxanthine futalosinate => Cyclic dehypoxanthine futalosine + 5-Deoxyadenosine + proton + L-methionine  (cytoplasm)
   Genes: 1206781.3.3718.peg

8. 1,4-dihydroxy-6-naphthoate synthase (predicted reaction)
   Cyclic dehypoxanthine futalosine => 1,4-dihydroxy-6-naphthoate + D-Glyceraldehyde  (cytoplasm)
   Genes: 1206781.3.222.peg

9. 1,4-dihydroxy-6-naphthoate octaprenyltransferase (predicted reaction)
   1,4-dihydroxy-6-naphthoate + proton + all-trans-Octaprenyl diphosphate => 2-Demethylmenaquinol 8 + Carbon dioxide + Diphosphate  (cytoplasm)
   Genes: 1206781.3.1695.peg or 1206781.3.2832.peg or 1206781.3.5700.peg

10. S-adenosylmethione:2-demthylmenaquinole methyltransferase (menaquinone 8), EC 2.1.1.163
   2-Demethylmenaquinol 8 + S-Adenosyl-L-methionine => S-Adenosyl-L-homocysteine + proton + Menaquinol 8  (cytoplasm)
   Genes: 1206781.3.peg.2831 or 1206781.3.peg.4537

11. Aminodeoxyfutalosine nucleosidase
   6-Amino-6-deoxyfutalosine + Water => Adenine + Dehypoxanthine futalosinate + proton  (cytoplasm)
   Genes: 1206781.3.221.peg

12. Hydroxybenzoate octaprenyltransferase, EC 2.5.1.39
   4-hydroxybenzoate + all-trans-Octaprenyl diphosphate => 3-Octaprenyl-4-hydroxybenzoate + Diphosphate  (cytoplasm)
   Genes: 1206781.3.peg.1695 or 1206781.3.peg.2832

13. Octaprenyl-hydroxybenzoate decarboxylase, EC 4.1.1.-
   3-Octaprenyl-4-hydroxybenzoate + proton => 2-Octaprenylphenol + Carbon dioxide  (cytoplasm)
   Genes: 1206781.3.peg.2833 and (1206781.3.peg.5699 or 1206781.3.peg.5700)

14. 2-Octaprenylphenol hydroxylase
   2-Octaprenylphenol + 0.5 O2 => 2-Octaprenyl-6-hydroxyphenol  (cytoplasm)
   Genes: 1206781.3.peg.5068

15. 2-octaprenyl-6-hydroxyphenol methylase, EC 2.1.1.222, 2.1.1.64
   2-Octaprenyl-6-hydroxyphenol + S-Adenosyl-L-methionine => 2-Octaprenyl-6-methoxyphenol + S-Adenosyl-L-homocysteine + proton  (cytoplasm)

16. 2-octaprenyl-6-methoxyphenol hydroxylase (anaerobic), EC 1.14.13.-
   2-Octaprenyl-6-methoxyphenol + 2 ATP + 3 Water + Nicotinamide adenine dinucleotide => 2-Octaprenyl-6-methoxy-1,4-benzoquinol + 2 ADP + 3 proton + Nicotinamide adenine dinucleotide - reduced + 2 hydrogenphosphate  (cytoplasm)

17. 2-Octaprenyl-6-methoxy-benzoquinol methylase, EC 2.1.1.201
   2-Octaprenyl-6-methoxy-1,4-benzoquinol + S-Adenosyl-L-methionine => 2-Octaprenyl-3-methyl-6-methoxy- 1,4-benzoquinol + S-Adenosyl-L-homocysteine + proton  (cytoplasm)
   Genes: 1206781.3.peg.2831 or 1206781.3.peg.4537

18. 2-Octaprenyl-3-methyl-6-methoxy-1,4-benzoquinol hydroxylase (anaerobic), EC 1.14.13.-
   2-Octaprenyl-3-methyl-6-methoxy- 1,4-benzoquinol + 2 ATP + 3 Water + Nicotinamide adenine dinucleotide => 2-Octaprenyl-3-methyl-5-hydroxy-6-methoxy-1,4-benzoquinol + 2 ADP + 3 proton + Nicotinamide adenine dinucleotide - reduced + 2 hydrogenphosphate  (cytoplasm)

19. 3-Dimethylubiquinonol 3-methyltransferase, EC 2.1.1.64
   2-Octaprenyl-3-methyl-5-hydroxy-6-methoxy-1,4-benzoquinol + S-Adenosyl-L-methionine => S-Adenosyl-L-homocysteine + proton + Ubiquinol-8  (cytoplasm)

20. 2-Octaprenylphenol hydroxylase (anaerobic)
   2-Octaprenylphenol + 2 ATP + 3 Water + Nicotinamide adenine dinucleotide => 2-Octaprenyl-6-hydroxyphenol + 2 ADP + 3 proton + Nicotinamide adenine dinucleotide - reduced + 2 hydrogenphosphate  (cytoplasm)

Subsystem: Ubiquinone and other terpenoid-quinone biosynthesis